Cationic antimicrobial peptide (CAMP) resistance - Kalymmatonema gypsitolerans
KEGG pathway scys01503
Organism: Kalymmatonema gypsitolerans (Prokaryotes > Bacteria > Cyanobacteriota > Kalymmatonema)
Genes are placed on KEGG's reference pathway by orthology. The organism may not use every step.
Only part of this genome's gene assignments is listed here.
Class: Human Diseases > Drug resistance: antimicrobial

Interactions and regulation (reference wiring, genes placed by orthology)
Key: -> activation, -| inhibition, => induced expression, =| repressed expression, --- binding, -+- dissociation, ..> indirect effect, -/- lost interaction, ... state change.
NIES4073_65260 [lpxA] -> KDO2-lipid A

Genes
NIES4073_65260: UDP-N-acetylglucosamine acyltransferase [K00677; EC 2.3.1.129]
NIES4073_27710: RND family efflux transporter MFP subunit [K03585]
